L-cysteine biosynthesis in Methylophaga sulfidovorans

Class: Amino-acid biosynthesis. Proteins placed by automatic annotation (unreviewed entries).

Sub-pathway: L-cysteine from L-serine
Step 2 of 2: cysteine synthase (EC 2.5.1.47). Genes: SAMN04488079_10240 (A0A1I3UNQ6)
  O-acetyl-L-serine + hydrogen sulfide = L-cysteine + acetate [RHEA:14829]
